NAD(+) biosynthesis in Pseudooceanicola algae

Class: Cofactor biosynthesis. Proteins placed by automatic annotation (unreviewed entries).

Sub-pathway: iminoaspartate from L-aspartate (dehydrogenase route)
Step 1 of 1: aspartate dehydrogenase (EC 1.4.1.21). Genes: nadX (PSAL_034910, A0A418SJZ2)
  L-aspartate + NAD(+) + H2O = oxaloacetate + NH4(+) + NADH + H(+) [RHEA:11788]
  L-aspartate + NADP(+) + H2O = oxaloacetate + NH4(+) + NADPH + H(+) [RHEA:11784]

Sub-pathway: nicotinate D-ribonucleotide from nicotinate
Step 1 of 1: nicotinate phosphoribosyltransferase (EC 6.3.4.21). Genes: pncB (PSAL_025210, A0A418SAX4)
  5-phospho-alpha-D-ribose 1-diphosphate + nicotinate + ATP + H2O = nicotinate beta-D-ribonucleotide + ADP + phosphate + diphosphate [RHEA:36163]

Sub-pathway: deamido-NAD(+) from nicotinate D-ribonucleotide
Step 1 of 1: nicotinate-nucleotide adenylyltransferase (EC 2.7.7.18). Genes: nadD (PSAL_031280, A0A418SJF2)
  nicotinate beta-D-ribonucleotide + ATP + H(+) = deamido-NAD(+) + diphosphate [RHEA:22860]

Sub-pathway: NAD(+) from deamido-NAD(+) (L-Gln route)
Step 1 of 1: NAD(+) synthase (glutamine-hydrolyzing) (EC 6.3.5.1). Genes: nadE (PSAL_033610, A0A418SI01)
  deamido-NAD(+) + L-glutamine + ATP + H2O = L-glutamate + AMP + diphosphate + NAD(+) + H(+) [RHEA:24384]

Sub-pathway: quinolinate from L-kynurenine
Step 3 of 3: 3-hydroxyanthranilate 3,4-dioxygenase (EC 1.13.11.6). Genes: nbaC (PSAL_015010, A0A418SHQ5)
  3-hydroxyanthranilate + O2 = (2Z,4Z)-2-amino-3-carboxymuconate 6-semialdehyde [RHEA:17953]
